Type IVB secretion/DNA transfer system in Candidatus Midichloria mitochondrii IricVA

Genome GCF_000219355.1 (Alphaproteobacteria); 1 of 7 orthologous groups present.

- DotG, Type IVB secretion/DNA transfer system protein DotG/IcmE, contains pentapeptide repeats (COG1357): MIDI_RS01640 (WP_013950850.1, 422 aa)
Not found in this genome: DotC (COG6034), DotD (COG6035), DotE (COG6036), DotF (COG6037), DotH (COG6038), DotN (COG6039)
